Organism: Oropetium thomaeum
Source: MapMan bin assignment (PLAZA 5.0)

Genes assigned to this bin (1):
- Ot_Chr7_g23036

MapMan bin: DNA damage response > nonhomologous end-joining (NHEJ) repair > Ku70-Ku80 helicase complex > component KU70
Identifier: 14.4.1.1
Parent bin: DNA damage response > nonhomologous end-joining (NHEJ) repair > Ku70-Ku80 helicase complex
